Organism: Listeria cornellensis FSL F6-0969. Proteins placed by automatic annotation (unreviewed entries).

Sub-pathway: CoA from (R)-pantothenate
Step 1 of 5: pantothenate kinase (EC 2.7.1.33). Genes: coaX (PCORN_07945, W7BVE0), PCORN_07940 (W7CD54), coaA (PCORN_05838, W7CEW0)
  (R)-pantothenate + ATP = (R)-4'-phosphopantothenate + ADP + H(+) [RHEA:16373]
Step 3 of 5: phosphopantothenoylcysteine decarboxylase (EC 4.1.1.36); phosphopantothenate--cysteine ligase (CTP) (EC 6.3.2.5). Genes: coaBC (PCORN_06920, W7CEG4)
  N-[(R)-4-phosphopantothenoyl]-L-cysteine + H(+) = (R)-4'-phosphopantetheine + CO2 [RHEA:16793]
  (R)-4'-phosphopantothenate + L-cysteine + CTP = N-[(R)-4-phosphopantothenoyl]-L-cysteine + CMP + diphosphate + H(+) [RHEA:19397]
Step 4 of 5: pantetheine-phosphate adenylyltransferase (EC 2.7.7.3). Genes: coaD (PCORN_11992, W7BNF4)
  (R)-4'-phosphopantetheine + ATP + H(+) = 3'-dephospho-CoA + diphosphate [RHEA:19801]
Step 5 of 5: dephospho-CoA kinase (EC 2.7.1.24). Genes: coaE (PCORN_09627, W7C9X2)
  3'-dephospho-CoA + ATP = ADP + CoA + H(+) [RHEA:18245]

Pathway: coenzyme A biosynthesis (cofactor biosynthesis) in Listeria cornellensis FSL F6-0969.
